One subsystem of Path2Models BMID000000141750, a genome-scale metabolic model of gamma proteobacterium HdN1: 73 reactions and 93 genes.
The model assigns no subsystems; reactions are grouped by the KEGG pathway of their KEGG reaction, so a group may be only a fragment of its pathway. Arrows are two-way because the pipeline did not curate directions.

1. ATP:pyruvate 2-O-phosphotransferase, EC 2.7.1.40
   pyruvate + ATP <=> H(+) + ADP + phosphoenolpyruvate  (intracellular)
   Genes: HDN1F_15030 or HDN1F_21740 or HDN1F_02390 or HDN1F_16850 or MetaCyc_GIWA_1541_MONOMER

2. GTP:pyruvate 2-O-phosphotransferase, EC 2.7.1.40
   H(+) + pyruvate + GTP <=> H(+) + GDP(2-) + phosphoenolpyruvate  (intracellular)
   Genes: HDN1F_15030 or HDN1F_21740

3. 2'-Deoxyguanosine 5'-diphosphate:oxidized-thioredoxin 2'-oxidoreductase, EC 1.17.4.1
   thioredoxin + GDP(2-) <=> thioredoxin disulfide + H2O + dGDP  (intracellular)
   Genes: HDN1F_08260 or MetaCyc_GIWA_844_MONOMER

4. ATP:dGMP phosphotransferase, EC 2.7.4.12, 2.7.4.8
   dGDP + ADP <=> ATP + dGMP(2-)  (intracellular)
   Genes: HDN1F_01620

5. 2'-Deoxyguanosine 5'-monophosphate phosphohydrolase, EC 3.1.3.2, 3.1.3.31, 3.1.3.5, 3.1.3.6, 3.6.1.11
   H2O + dGMP(2-) <=> 2'-deoxyguanosine + phosphate  (intracellular)
   Genes: HDN1F_16760 or HDN1F_31930 or HDN1F_31970

6. ATP:deoxyguanosine 5'-phosphotransferase, EC 2.7.1.113, 2.7.1.74
   H(+) + dGMP(2-) + ADP <=> ATP + 2'-deoxyguanosine  (intracellular)
   Genes: HDN1F_16760 or HDN1F_31930 or HDN1F_31970

7. 2'-Deoxyguanosine 5'-triphosphate diphosphohydrolase, EC 3.5.4.25, 3.6.1.-, 3.6.1.19, 3.6.1.23, 3.6.1.55, 3.6.1.56
   H2O + dGTP(3-) <=> H(+) + diphosphate(3-) + dGMP(2-)  (intracellular)
   Genes: HDN1F_01720

8. 5-phosphoribosylamine:diphosphate phospho-alpha-D-ribosyltransferase (glutamate-amidating), EC 2.4.2.14
   H2O + L-glutamine zwitterion + 5-phosphoribosyl diphosphate <=> diphosphate(3-) + 5-phosphonato-D-ribosylaminium(1-) + L-glutamate  (intracellular)
   Genes: HDN1F_16340 or MetaCyc_GIWA_742_MONOMER or MetaCyc_GIWA_1673_MONOMER

9. Xanthosine-5'-phosphate:L-glutamine amido-ligase (AMP-forming), EC 6.3.4.1, 6.3.5.2
   H2O + 5'-xanthylate(2-) + ATP + L-glutamine zwitterion <=> 2 H(+) + diphosphate(3-) + GMP(3-) + AMP + L-glutamate  (intracellular)
   Genes: HDN1F_22120 or MetaCyc_GIWA_721_MONOMER or MetaCyc_GIWA_2258_MONOMER

10. 5'-Phosphoribosylformylglycinamide:L-glutamine amido-ligase (ADP-forming), EC 6.3.5.3
   H2O + ATP + L-glutamine zwitterion + N(2)-formyl-N(1)-(5-phospho-D-ribosyl)glycinamide(2-) <=> H(+) + 2-(Formamido)-N1-(5-prime-phosphoribosyl)acetamidine + ADP + L-glutamate + phosphate  (intracellular)
   Genes: HDN1F_22290 or MetaCyc_GIWA_2275_MONOMER

11. 2-(Formamido)-N1-(5-phosphoribosyl)acetamidine cyclo-ligase (ADP-forming), EC 6.3.3.1
   H(+) + ATP + 2-(Formamido)-N1-(5-prime-phosphoribosyl)acetamidine <=> H(+) + 5-amino-1-(5-phosphonato-D-ribosyl)imidazol-3-ium + ADP + phosphate  (intracellular)
   Genes: HDN1F_32550 or MetaCyc_GIWA_3307_MONOMER

12. 1-(5-phospho-D-ribosyl)-5-amino-4-imidazolecarboxylate carboxy-lyase, EC 4.1.1.21
   2 H(+) + 5-amino-1-(5-phosphonato-D-ribosyl)imidazole-4-carboxylate <=> CO(2) + 5-amino-1-(5-phosphonato-D-ribosyl)imidazol-3-ium  (intracellular)
   Genes: MetaCyc_GIWA_2024_MONOMER or MetaCyc_GIWA_66_MONOMER

13. ATP:carbamate phosphotransferase, EC 2.7.2.2
   2 H(+) + carbamoyl phosphate(2-) + ADP <=> CO(2) + NH4(+) + ATP  (intracellular)

14. Xanthosine-5'-phosphate:ammonia ligase (AMP-forming), EC 6.3.4.1, 6.3.5.2
   2 H(+) + diphosphate(3-) + GMP(3-) + AMP <=> NH4(+) + 5'-xanthylate(2-) + ATP  (intracellular)
   Genes: HDN1F_22120 or MetaCyc_GIWA_2258_MONOMER

15. IMP:NAD+ oxidoreductase, EC 1.1.1.205
   H(+) + NADH(2-) + 5'-xanthylate(2-) <=> IMP(2-) + H2O + NAD(+)  (intracellular)
   Genes: HDN1F_22110 or MetaCyc_GIWA_2257_MONOMER

16. IMP:L-aspartate ligase (GDP-forming), EC 6.3.4.4
   H(+) + IMP(2-) + L-aspartate(1-) + GTP <=> 2 H(+) + GDP(2-) + N(6)-(1,2-dicarboxylatoethyl)-AMP(4-) + phosphate  (intracellular)
   Genes: HDN1F_21200 or MetaCyc_GIWA_2165_MONOMER

17. N6-(1,2-dicarboxyethyl)AMP AMP-lyase (fumarate-forming), EC 4.3.2.2
   AMP + fumarate(2-) <=> N(6)-(1,2-dicarboxylatoethyl)-AMP(4-)  (intracellular)
   Genes: HDN1F_34420 or MetaCyc_GIWA_3495_MONOMER

18. ATP:GMP phosphotransferase, EC 2.7.4.8
   H(+) + GMP(3-) + ATP <=> GDP(2-) + ADP  (intracellular)
   Genes: HDN1F_01620 or MetaCyc_GIWA_167_MONOMER

19. guanosine-3',5'-bis(diphosphate) 3'-diphosphohydrolase, EC 3.1.7.2
   H(+) + guanosine 3',5'-bis(diphosphate) + H2O <=> diphosphate(3-) + GDP(2-)  (intracellular)
   Genes: HDN1F_02850 or MetaCyc_GIWA_290_MONOMER

20. polyribonucleotide:phosphate guanylyltransferase, EC 2.7.7.8
   A 3'-phosphopolynucleotide + phosphate <=> GDP(2-) + A 3'-phosphopolynucleotide  (intracellular)
   Genes: HDN1F_08690

21. polyribonucleotide:phosphate adenylyltransferase, EC 2.7.7.8
   A 3'-phosphopolynucleotide + phosphate <=> A 3'-phosphopolynucleotide + ADP  (intracellular)
   Genes: HDN1F_08690

22. ATP:polynucleotide adenylyltransferase, EC 2.7.7.19, 2.7.7.48, 2.7.7.6
   ATP + A 3'-phosphopolynucleotide <=> diphosphate(3-) + A 3'-phosphopolynucleotide  (intracellular)
   Genes: HDN1F_02860 or HDN1F_03580 or HDN1F_03590 or HDN1F_03890

23. GTP:RNA guanylyltransferase (DNA-directed), EC 2.7.7.48, 2.7.7.6
   A 3'-phosphopolynucleotide + GTP <=> diphosphate(3-) + A 3'-phosphopolynucleotide  (intracellular)
   Genes: HDN1F_02860 or HDN1F_03580 or HDN1F_03590 or HDN1F_03890

24. ATP diphosphate-lyase (cyclizing; 3',5'-cyclic-AMP-forming), EC 4.6.1.1
   ATP <=> diphosphate(3-) + 3',5'-cyclic AMP(1-)  (intracellular)
   Genes: HDN1F_00940 or HDN1F_12460 or HDN1F_17030 or HDN1F_25750 or MetaCyc_GIWA_1746_MONOMER or MetaCyc_GIWA_2623_MONOMER or MetaCyc_GIWA_3008_MONOMER or MetaCyc_GIWA_99_MONOMER

25. Deoxyadenosine 5'-triphosphate:DNA deoxynucleotidyltransferase (DNA-directed), EC 2.7.7.7
   diphosphate(3-) + DNA <=> dATP + DNA  (intracellular)
   Genes: HDN1F_00020 or HDN1F_02040 or HDN1F_08720 or HDN1F_16450 or HDN1F_16680 or HDN1F_21570 or HDN1F_28350 or HDN1F_33360 or HDN1F_33560

26. ATP:dADP phosphotransferase, EC 2.7.4.6
   ATP + dADP <=> dATP + ADP  (intracellular)
   Genes: HDN1F_21740 or HDN1F_15030 or MetaCyc_GIWA_2220_MONOMER

27. dATP:pyruvate 2-O-phosphotransferase, EC 2.7.1.40
   pyruvate + dATP <=> H(+) + dADP + phosphoenolpyruvate  (intracellular)
   Genes: HDN1F_15030 or HDN1F_21740

28. 2'-Deoxyadenosine 5'-diphosphate:oxidized-thioredoxin 2'-oxidoreductase, EC 1.17.4.1
   thioredoxin + ADP <=> thioredoxin disulfide + H2O + dADP  (intracellular)
   Genes: HDN1F_08260 or MetaCyc_GIWA_844_MONOMER

29. ATP:dAMP phosphotransferase, EC 2.7.4.11, 2.7.4.3
   dADP + ADP <=> ATP + dAMP  (intracellular)
   Genes: HDN1F_28470

30. 2'-Deoxyadenosine 5'-monophosphate phosphohydrolase, EC 3.1.3.5
   H2O + dAMP <=> 2'-deoxyadenosine + phosphate  (intracellular)
   Genes: HDN1F_16760 or HDN1F_31930 or HDN1F_31970

31. ATP:deoxyadenosine 5'-phosphotransferase, EC 2.7.1.74, 2.7.1.76
   H(+) + dAMP + ADP <=> ATP + 2'-deoxyadenosine  (intracellular)
   Genes: HDN1F_16760 or HDN1F_31930 or HDN1F_31970

32. dGTP:pyruvate 2-O-phosphotransferase, EC 2.7.1.40
   pyruvate + dGTP(3-) <=> H(+) + dGDP + phosphoenolpyruvate  (intracellular)
   Genes: HDN1F_15030 or HDN1F_21740

33. ATP:dGDP phosphotransferase, EC 2.7.4.6
   H(+) + ATP + dGDP <=> dGTP(3-) + ADP  (intracellular)
   Genes: HDN1F_21740 or HDN1F_15030 or MetaCyc_GIWA_2220_MONOMER

34. Deoxyguanosine 5'-triphosphate:DNA deoxynucleotidyltransferase (DNA-directed), EC 2.7.7.7
   diphosphate(3-) + DNA <=> dGTP(3-) + DNA  (intracellular)
   Genes: HDN1F_00020 or HDN1F_02040 or HDN1F_08720 or HDN1F_16450 or HDN1F_16680 or HDN1F_21570 or HDN1F_28350 or HDN1F_33360 or HDN1F_33560

35. IMP:diphosphate phospho-D-ribosyltransferase, EC 2.4.2.8
   hypoxanthine + 5-phosphoribosyl diphosphate <=> diphosphate(3-) + IMP(2-)  (intracellular)
   Genes: HDN1F_12910 or MetaCyc_GIWA_1326_MONOMER

36. Inosine 5'-monophosphate phosphohydrolase, EC 3.1.3.1, 3.1.3.31, 3.1.3.5
   inosine + phosphate <=> IMP(2-) + H2O  (intracellular)
   Genes: HDN1F_16760 or HDN1F_31930 or HDN1F_31970 or MetaCyc_GIWA_1719_MONOMER

37. Inosine 5'-triphosphate pyrophosphohydrolase, EC 3.6.1.-, 3.6.1.19, 3.6.1.8
   H2O + ITP(3-) <=> H(+) + diphosphate(3-) + IMP(2-)  (intracellular)
   Genes: HDN1F_01720

38. IMP 1,2-hydrolase (decyclizing), EC 2.1.2.3, 3.5.4.10
   IMP(2-) + H2O <=> 5-formamido-1-(5-phospho-D-ribosyl)imidazole-4-carboxamide(2-)  (intracellular)
   Genes: HDN1F_26450 or MetaCyc_GIWA_2693_MONOMER

39. 10-Formyltetrahydrofolate:5'-phosphoribosyl-5-amino-4-imidazolecarboxamide formyltransferase, EC 2.1.2.3
   10-formyltetrahydrofolate(2-) + 5-amino-1-(5-phospho-D-ribosyl)imidazole-4-carboxamide(2-) <=> 5-formamido-1-(5-phospho-D-ribosyl)imidazole-4-carboxamide(2-) + (6S)-5,6,7,8-tetrahydrofolate  (intracellular)
   Genes: HDN1F_26450 or HDN1F_32540 or MetaCyc_GIWA_2693_MONOMER

40. 5-formaminoimidazole-4-carboxamide-1-beta-D-ribofuranosyl 5'-monophosphate synthetase, EC 6.3.4.-
   ATP + 5-amino-1-(5-phospho-D-ribosyl)imidazole-4-carboxamide(2-) + formate <=> 5-formamido-1-(5-phospho-D-ribosyl)imidazole-4-carboxamide(2-) + ADP + phosphate  (intracellular)
   Genes: HDN1F_26450

41. 10-Formyltetrahydrofolate:5'-phosphoribosylglycinamide formyltransferase, EC 2.1.2.2
   H(+) + N(2)-formyl-N(1)-(5-phospho-D-ribosyl)glycinamide(2-) + (6S)-5,6,7,8-tetrahydrofolate <=> 10-formyltetrahydrofolate(2-) + N(1)-(5-phospho-D-ribosyl)glycinamide(1-)  (intracellular)
   Genes: HDN1F_32540 or HDN1F_26450 or MetaCyc_GIWA_3306_MONOMER

42. 5-Phospho-D-ribosylamine:glycine ligase (ADP-forming), EC 6.3.4.13
   H(+) + N(1)-(5-phospho-D-ribosyl)glycinamide(1-) + ADP + phosphate <=> glycine + ATP + 5-phosphonato-D-ribosylaminium(1-)  (intracellular)
   Genes: HDN1F_26440 or MetaCyc_GIWA_2692_MONOMER

43. 5'-Inosinate phosphoribohydrolase, EC 3.2.2.12
   hypoxanthine + D-ribose 5-phosphate <=> IMP(2-) + H2O  (intracellular)
   Genes: HDN1F_12910

44. XMP:pyrophosphate phosphoribosyltransferase, EC 2.4.2.22, 2.4.2.8
   9H-xanthine + 5-phosphoribosyl diphosphate <=> diphosphate(3-) + 5'-xanthylate(2-)  (intracellular)
   Genes: HDN1F_12910

45. GMP:diphosphate 5-phospho-alpha-D-ribosyltransferase, EC 2.4.2.22, 2.4.2.7, 2.4.2.8
   guanine + 5-phosphoribosyl diphosphate <=> diphosphate(3-) + GMP(3-)  (intracellular)
   Genes: HDN1F_12910 or MetaCyc_GIWA_1326_MONOMER

46. Guanosine 5'-monophosphate phosphohydrolase, EC 3.1.3.1, 3.1.3.2, 3.1.3.25, 3.1.3.31, 3.1.3.5, 3.1.3.6, 3.6.1.11
   guanosine + phosphate <=> GMP(3-) + H2O  (intracellular)
   Genes: HDN1F_16760 or HDN1F_31930 or HDN1F_31970 or MetaCyc_GIWA_1719_MONOMER

47. GTP diphosphohydrolase (diphosphate-forming), EC 3.5.4.25, 3.6.1.19, 3.6.1.55, 3.6.1.8, 3.6.1.9
   H2O + GTP <=> H(+) + diphosphate(3-) + GMP(3-)  (intracellular)
   Genes: HDN1F_01720

48. ATP:sulfate adenylyltransferase, EC 2.7.7.4
   H(+) + ATP + sulfate <=> diphosphate(3-) + adenosine 5'-phosphosulfate  (intracellular)
   Genes: HDN1F_06470 or MetaCyc_GIWA_663_MONOMER

49. ATP:adenylylsulfate 3'-phosphotransferase, EC 2.7.1.25
   H(+) + 3'-phosphoadenosine-5'-phosphosulfate + ADP <=> adenosine 5'-phosphosulfate + ATP  (intracellular)
   Genes: HDN1F_19040 or HDN1F_19030 or MetaCyc_GIWA_1948_MONOMER

50. XTP pyrophosphohydrolase, EC 3.6.1.-, 3.6.1.19
   H(+) + diphosphate(3-) + 5'-xanthylate(2-) <=> XTP(3-) + H2O  (intracellular)
   Genes: HDN1F_01720 or MetaCyc_GIWA_177_MONOMER

51. 2'-Deoxyinosine-5'-triphosphate pyrophosphohydrolase, EC 3.6.1.-, 3.6.1.19
   dITP + H2O <=> H(+) + diphosphate(3-) + dIMP  (intracellular)
   Genes: HDN1F_01720

52. GTP diphosphate-lyase (cyclizing; 3',5'-cyclic-GMP-forming), EC 4.6.1.1, 4.6.1.2
   diphosphate(3-) + 3',5'-cyclic GMP(1-) <=> GTP  (intracellular)
   Genes: HDN1F_00940 or HDN1F_12460 or HDN1F_17030 or HDN1F_25750 or MetaCyc_GIWA_1281_MONOMER

53. AMP:diphosphate phospho-D-ribosyltransferase, EC 2.4.2.7, 2.4.2.8
   adenine + 5-phosphoribosyl diphosphate <=> diphosphate(3-) + AMP  (intracellular)

54. Xanthosine 5'-phosphate phosphohydrolase, EC 3.1.3.5
   H2O + 5'-xanthylate(2-) <=> xanthosine + phosphate  (intracellular)
   Genes: HDN1F_16760 or HDN1F_31930 or HDN1F_31970 or MetaCyc_GIWA_1719_MONOMER

55. ATP:GDP phosphotransferase, EC 2.7.4.6, 2.7.4.8
   H(+) + GTP + ADP <=> ATP + GDP(2-)  (intracellular)
   Genes: HDN1F_21740 or HDN1F_15030

56. ATP:D-ribose-5-phosphate diphosphotransferase, EC 2.7.6.1
   H(+) + AMP + 5-phosphoribosyl diphosphate <=> ATP + D-ribose 5-phosphate  (intracellular)
   Genes: HDN1F_14180 or HDN1F_18520 or MetaCyc_GIWA_1455_MONOMER or MetaCyc_GIWA_1895_MONOMER

57. D-Ribose 1,5-phosphomutase, EC 5.4.2.2, 5.4.2.7
   alpha-D-ribose 1-phosphate(2-) <=> D-ribose 5-phosphate  (intracellular)
   Genes: HDN1F_05220

58. ADP-ribose ribophosphohydrolase, EC 3.6.1.-, 3.6.1.13, 3.6.1.21, 3.6.1.53
   H2O + ADP-D-ribose <=> 2 H(+) + AMP + D-ribose 5-phosphate  (intracellular)
   Genes: HDN1F_09620 or HDN1F_19020

59. 1-(5'-Phosphoribosyl)-5-amino-4-(N-succinocarboxamide)-imidazole AMP-lyase, EC 4.3.2.2
   (2S)-2-[5-amino-1-(5-O-phosphonato-beta-D-ribosyl)imidazole-4-carboxamido]succinate <=> 5-amino-1-(5-phospho-D-ribosyl)imidazole-4-carboxamide(2-) + fumarate(2-)  (intracellular)
   Genes: HDN1F_34420 or MetaCyc_GIWA_3495_MONOMER

60. 1-(5-Phosphoribosyl)-5-amino-4-carboxyimidazole:L-aspartate ligase (ADP-forming), EC 6.3.2.6
   H(+) + (2S)-2-[5-amino-1-(5-O-phosphonato-beta-D-ribosyl)imidazole-4-carboxamido]succinate + ADP + phosphate <=> ATP + L-aspartate(1-) + 5-amino-1-(5-phosphonato-D-ribosyl)imidazole-4-carboxylate  (intracellular)
   Genes: HDN1F_32970 or MetaCyc_GIWA_3350_MONOMER

61. 5-carboxyamino-1-(5-phospho-D-ribosyl)imidazole carboxymutase, EC 5.4.99.18
   5-amino-1-(5-phosphonato-D-ribosyl)imidazole-4-carboxylate <=> 5-carboxylatoamino-1-(5-O-phosphonato-D-ribosyl)imidazole(3-)  (intracellular)
   Genes: HDN1F_00610

62. ATP:ADP phosphatransferase, EC 2.4.2.12, 2.7.4.6, 3.6.4.10
   ATP + ADP <=> ATP + ADP  (intracellular)
   Genes: HDN1F_21740 or HDN1F_15030

63. ATP:AMP phosphotransferase, EC 2.7.4.3
   AMP + ATP <=> 2 ADP  (intracellular)
   Genes: HDN1F_28470 or MetaCyc_GIWA_2897_MONOMER

64. ATP:IDP phosphotransferase, EC 2.7.4.6
   H(+) + ATP + IDP <=> ITP(3-) + ADP  (intracellular)
   Genes: HDN1F_21740

65. guanosine 3'-diphosphate 5'-triphosphate 5'-phosphohydrolase, EC 3.6.1.11, 3.6.1.40
   2 H(+) + guanosine 3',5'-bis(diphosphate) + phosphate <=> H(+) + guanosine 3'-diphosphate 5'-triphosphate + H2O  (intracellular)
   Genes: HDN1F_01060 or MetaCyc_GIWA_111_MONOMER

66. ATP:GTP 3'-diphosphotransferase, EC 2.7.6.5
   H(+) + AMP + guanosine 3'-diphosphate 5'-triphosphate <=> ATP + GTP  (intracellular)
   Genes: HDN1F_09470 or MetaCyc_GIWA_973_MONOMER

67. P1,P4-bis(5'-adenosyl)-tetraphosphate nucleotidebisphosphohydrolase, EC 3.6.1.41
   2 H(+) + 2 ADP <=> P(1),P(4)-bis(5'-adenosyl) tetraphosphate(4-) + H2O  (intracellular)
   Genes: HDN1F_20780

68. ATP:dIDP phosphotransferase, EC 2.7.4.6
   dIDP + ATP <=> dITP + ADP  (intracellular)
   Genes: HDN1F_21740

69. ATP:adenosine 5'-phosphotransferase, EC 2.7.1.20, 2.7.1.74
   H(+) + AMP + ADP <=> adenosine + ATP  (intracellular)
   Genes: HDN1F_16760 or HDN1F_31930 or HDN1F_31970 or MetaCyc_GIWA_1872_MONOMER

70. Adenosine 5'-monophosphate phosphohydrolase, EC 3.1.3.1, 3.1.3.2, 3.1.3.31, 3.1.3.5, 3.1.3.6, 3.6.1.11, 3.6.1.5, 3.6.1.9
   adenosine + phosphate <=> AMP + H2O  (intracellular)
   Genes: HDN1F_16760 or HDN1F_31930 or HDN1F_31970 or MetaCyc_GIWA_1719_MONOMER

71. Adenosine:phosphate alpha-D-ribosyltransferase, EC 2.4.2.1, 2.4.2.28
   adenosine + phosphate <=> adenine + alpha-D-ribose 1-phosphate(2-)  (intracellular)

72. guanosine:phosphate alpha-D-ribosyltransferase, EC 2.4.2.1, 2.4.2.15
   guanine + alpha-D-ribose 1-phosphate(2-) <=> guanosine + phosphate  (intracellular)

73. ATP phosphohydrolase, EC 3.6.3.6
   H2O + ATP <=> H(+) + ADP + phosphate  (intracellular)
   Genes: MetaCyc_GIWA_1467_MONOMER or MetaCyc_GIWA_1577_MONOMER or MetaCyc_GIWA_3488_MONOMER

Subsystem: Purine metabolism